Organism: Homo sapiens. Proteins placed by automatic annotation (unreviewed entries).

Member: ribonucleoside-diphosphate reductase (EC 1.17.4.1). Genes: B4DNN4, B4DS95, B4E0I8, RRM1 (H0YCY7), Q53GZ5
  a 2'-deoxyribonucleoside 5'-diphosphate + [thioredoxin]-disulfide + H2O = a ribonucleoside 5'-diphosphate + [thioredoxin]-dithiol [RHEA:23252]

Pathway: DNA replication (genetic information processing) in Homo sapiens.
